DNA replication in Paracoccus aestuarii

Class: Genetic information processing. Proteins placed by automatic annotation (unreviewed entries).

Member: ribonucleoside-diphosphate reductase (EC 1.17.4.1). Genes: nrdE (D3P06_14460, A0A418ZRU4), nrdF (D3P06_14455, A0A418ZST0)
  a 2'-deoxyribonucleoside 5'-diphosphate + [thioredoxin]-disulfide + H2O = a ribonucleoside 5'-diphosphate + [thioredoxin]-dithiol [RHEA:23252]
